Mureine biosynthesis in Sodaliphilus pleomorphus Oil-RF-744-WCA-WT-10

Genome GCF_009676955.1 (Bacteroidota); 9 of 11 orthologous groups present.

- MurC, UDP-N-acetylmuramate-alanine ligase (COG0773; EC 6.3.2.8): GF423_RS07140 (WP_154327699.1, 462 aa)
  UDP-N-acetyl-alpha-D-muramate + L-alanine + ATP = UDP-N-acetyl-alpha-D-muramoyl-L-alanine + ADP + phosphate + H(+)
- MurD, UDP-N-acetylmuramoylalanine-D-glutamate ligase (COG0771; EC 6.3.2.9): GF423_RS07125 (WP_154327696.1, 449 aa)
  UDP-N-acetyl-alpha-D-muramoyl-L-alanine + D-glutamate + ATP = UDP-N-acetyl-alpha-D-muramoyl-L-alanyl-D-glutamate + ADP + phosphate + H(+)
- MurE, UDP-N-acetylmuramyl tripeptide synthase (COG0769; EC 6.3.2.13): GF423_RS07115 (WP_154327694.1, 487 aa)
  UDP-N-acetyl-alpha-D-muramoyl-L-alanyl-D-glutamate + meso-2,6-diaminopimelate + ATP = UDP-N-acetyl-alpha-D-muramoyl-L-alanyl-gamma-D-glutamyl-meso-2,6-diaminopimelate + ADP + phosphate + H(+)
- MurF, UDP-N-acetylmuramyl pentapeptide synthase (COG0770; EC 6.3.2.10): GF423_RS03130 (WP_154327007.1, 456 aa), GF423_RS03140 (WP_154327009.1, 529 aa), GF423_RS08630 (WP_154327965.1, 828 aa)
  UDP-N-acetyl-alpha-D-muramoyl-L-alanyl-gamma-D-glutamyl-L-lysine + D-alanyl-D-alanine + ATP = UDP-N-acetyl-alpha-D-muramoyl-L-alanyl-gamma-D-glutamyl-L-lysyl-D-alanyl-D-alanine + ADP + phosphate + H(+)
- Rfe, UDP-N-acetylmuramyl pentapeptide phosphotransferase/UDP-N-acetylglucosamine-1-phosphate transferase (COG0472; EC 2.7.8.13): GF423_RS07120 (WP_154327695.1, 419 aa)
  UDP-N-acetyl-alpha-D-muramoyl-L-alanyl-gamma-D-glutamyl-L-lysyl-D-alanyl-D-alanine + di-trans,octa-cis-undecaprenyl phosphate = Mur2Ac(oyl-L-Ala-gamma-D-Glu-L-Lys-D-Ala-D-Ala)-di-trans,octa-cis-undecaprenyl diphosphate + UMP
- MurG, UDP-N-acetylglucosamine:LPS N-acetylglucosamine transferase (COG0707; EC 2.4.1.227): GF423_RS07135 (WP_154327698.1, 369 aa)
  Mur2Ac(oyl-L-Ala-gamma-D-Glu-L-Lys-D-Ala-D-Ala)-di-trans,octa-cis-undecaprenyl diphosphate + UDP-N-acetyl-alpha-D-glucosamine = beta-D-GlcNAc-(1->4)-Mur2Ac(oyl-L-Ala-gamma-D-Glu-L-Lys-D-Ala-D-Ala)-di-trans,octa-cis-undecaprenyl diphosphate + UDP + H(+)
- MurI, Glutamate racemase (COG0796; EC 5.1.1.3): GF423_RS13060 (WP_154328772.1, 279 aa)
  L-glutamate = D-glutamate
- DdlA, D-alanine-D-alanine ligase (COG1181; EC 6.3.2.4): GF423_RS03135 (WP_154327008.1, 345 aa)
  2 D-alanine + ATP = D-alanyl-D-alanine + ADP + phosphate + H(+)
- Alr, Alanine racemase (COG0787; EC 5.1.1.1): GF423_RS08630 (WP_154327965.1, 828 aa)
  L-alanine = D-alanine
Not found in this genome: MurA (COG0766), MurB (COG0812)
